EMBL GEMs Pseudoalteromonas shioyasakiensis JCM 18891: Glycerophospholipid metabolism (part 1 of 2)
Organism: Pseudoalteromonas shioyasakiensis JCM 18891
171 reactions and 19 genes.
The model file names no subsystems; reactions are grouped by the subsystem or pathway that their identifiers have in BiGG, VMH, KEGG or MetaCyc, so a group may be only a fragment of its pathway.

1. Acyl-(acyl carrier protein):phosphate acyltransferase (C12:0)
   Dodecanoyl-ACP (n-C12:0ACP) + H+ + Phosphate → Acyl carrier protein + Dodecanoly-phosphate (n-C12:0)  (cytosol)
   Genes: acpP [WP_016707440_1] and plsX [WP_054554712_1]

2. Acyl-phosphate:glycerol-3-phosphate acyltransferase (C12:0)
   Dodecanoly-phosphate (n-C12:0) + Glycerol 3-phosphate → 1-dodecanoyl-sn-glycerol 3-phosphate + H+ + Phosphate  (cytosol)
   Genes: plsY [WP_062566425_1]

3. 1-tetradecanoyl-sn-glycerol 3-phosphate O-acyltransferase (n-C12:0), EC 2.3.1.51
   1-dodecanoyl-sn-glycerol 3-phosphate + Dodecanoyl-ACP (n-C12:0ACP) → Acyl carrier protein + 1,2-didodecanoyl-sn-glycerol 3-phosphate  (cytosol)
   Genes: PASHI_RS11605 [WP_062565723_1] or PASHI_RS14255 [WP_082710947_1]

4. CDP-diacylglycerol synthetase (n-C12:0), EC 2.7.7.41
   CTP + H+ + 1,2-didodecanoyl-sn-glycerol 3-phosphate → CDP-1,2-didodecanoylglycerol + Diphosphate  (cytosol)
   Genes: PASHI_RS20740 [WP_054553119_1]

5. Phosphatidylglycerol synthase (n-C12:0), EC 2.7.8.5
   CDP-1,2-didodecanoylglycerol + Glycerol 3-phosphate → CMP + H+ + Phosphatidylglycerophosphate (didodecanoyl, n-C12:0)  (cytosol)
   Genes: pgsA [WP_062566986_1]

6. Phosphatidylglycerol phosphate phosphatase (n-C14:0), EC 3.1.3.27
   H2O + Phosphatidylglycerophosphate (didodecanoyl, n-C12:0) → Phosphatidylglycerol (didodecanoyl, n-C12:0) + Phosphate  (cytosol)
   Genes: PASHI_RS13930 [WP_062566077_1]

7. Phosphatidylserine syntase (n-C12:0), EC 2.7.8.8
   CDP-1,2-didodecanoylglycerol + L-Serine → CMP + H+ + Phosphatidylserine (didodecanoyl, n-C12:0)  (cytosol)
   Genes: pssA [WP_054561662_1]

8. Phosphatidylserine decarboxylase (n-C12:0), EC 4.1.1.65
   H+ + Phosphatidylserine (didodecanoyl, n-C12:0) → CO2 + Phosphatidylethanolamine (didodecanoyl, n-C12:0)  (cytosol)
   Genes: WP_055022215.1

9. Phosphatidate phosphatase (n-C12:0)
   H2O + 1,2-didodecanoyl-sn-glycerol 3-phosphate → 1,2-Diacyl-sn-glycerol (didodecanoyl, n-C12:0) + Phosphate  (cytosol)

10. Diacylglycerol kinase (n-C12:0)
   1,2-Diacyl-sn-glycerol (didodecanoyl, n-C12:0) + ATP → ADP + H+ + 1,2-didodecanoyl-sn-glycerol 3-phosphate  (cytosol)
   Genes: PASHI_RS04375 [WP_062564709_1] or PASHI_RS16515 [WP_062566398_1]

11. Acyl-(acyl carrier protein):phosphate acyltransferase (C14:0)
   H+ + Myristoyl-ACP (n-C14:0ACP) + Phosphate → Acyl carrier protein + Tetradecanoyl-phosphate (n-C14:0)  (cytosol)
   Genes: acpP [WP_016707440_1] and plsX [WP_054554712_1]

12. Acyl-phosphate:glycerol-3-phosphate acyltransferase (C14:0)
   Glycerol 3-phosphate + Tetradecanoyl-phosphate (n-C14:0) → 1-tetradecanoyl-sn-glycerol 3-phosphate + H+ + Phosphate  (cytosol)
   Genes: plsY [WP_062566425_1]

13. 1-tetradecanoyl-sn-glycerol 3-phosphate O-acyltransferase (n-C14:0), EC 2.3.1.51
   1-tetradecanoyl-sn-glycerol 3-phosphate + Myristoyl-ACP (n-C14:0ACP) → Acyl carrier protein + 1,2-ditetradecanoyl-sn-glycerol 3-phosphate  (cytosol)
   Genes: PASHI_RS11605 [WP_062565723_1] or PASHI_RS14255 [WP_082710947_1]

14. CDP-diacylglycerol synthetase (n-C14:0), EC 2.7.7.41
   CTP + H+ + 1,2-ditetradecanoyl-sn-glycerol 3-phosphate → CDP-1,2-ditetradecanoylglycerol + Diphosphate  (cytosol)
   Genes: PASHI_RS20740 [WP_054553119_1]

15. Phosphatidylglycerol synthase (n-C14:0)
   CDP-1,2-ditetradecanoylglycerol + Glycerol 3-phosphate → CMP + H+ + Phosphatidylglycerophosphate (ditetradecanoyl, n-C14:0)  (cytosol)
   Genes: pgsA [WP_062566986_1]

16. Phosphatidylglycerol phosphate phosphatase (n-C14:0)
   H2O + Phosphatidylglycerophosphate (ditetradecanoyl, n-C14:0) → Phosphatidylglycerol (ditetradecanoyl, n-C14:0) + Phosphate  (cytosol)

17. Phosphatidylserine syntase (n-C14:0)
   CDP-1,2-ditetradecanoylglycerol + L-Serine → CMP + H+ + Phosphatidylserine (ditetradecanoyl, n-C14:0)  (cytosol)
   Genes: pssA [WP_054561662_1]

18. Phosphatidylserine decarboxylase (n-C14:0)
   H+ + Phosphatidylserine (ditetradecanoyl, n-C14:0) → CO2 + Phosphatidylethanolamine (ditetradecanoyl, n-C14:0)  (cytosol)
   Genes: WP_055022215.1

19. Phosphatidate phosphatase (n-C14:0)
   H2O + 1,2-ditetradecanoyl-sn-glycerol 3-phosphate → 1,2-Diacyl-sn-glycerol (ditetradecanoyl, n-C14:0) + Phosphate  (cytosol)

20. Diacylglycerol kinase (n-C14:0)
   1,2-Diacyl-sn-glycerol (ditetradecanoyl, n-C14:0) + ATP → ADP + H+ + 1,2-ditetradecanoyl-sn-glycerol 3-phosphate  (cytosol)
   Genes: PASHI_RS04375 [WP_062564709_1] or PASHI_RS16515 [WP_062566398_1]

21. Acyl-(acyl carrier protein):phosphate acyltransferase (C14:1)
   H+ + Phosphate + Cis-tetradec-7-enoyl-[acyl-carrier protein] (n-C14:1) → Acyl carrier protein + Tetradecanoyl-phosphate (n-C14:1)  (cytosol)
   Genes: acpP [WP_016707440_1] and plsX [WP_054554712_1]

22. Acyl-phosphate:glycerol-3-phosphate acyltransferase (C14:1)
   Glycerol 3-phosphate + Tetradecanoyl-phosphate (n-C14:1) → 1-tetradec-7-enoyl-sn-glycerol 3-phosphate + H+ + Phosphate  (cytosol)
   Genes: plsY [WP_062566425_1]

23. 1-tetradec-7-enoyl-sn-glycerol 3-phosphate O-acyltransferase (n-C14:1), EC 2.3.1.51
   1-tetradec-7-enoyl-sn-glycerol 3-phosphate + Cis-tetradec-7-enoyl-[acyl-carrier protein] (n-C14:1) → Acyl carrier protein + 1,2-ditetradec-7-enoyl-sn-glycerol 3-phosphate  (cytosol)
   Genes: PASHI_RS11605 [WP_062565723_1] or PASHI_RS14255 [WP_082710947_1]

24. CDP-diacylglycerol synthetase (n-C14:1), EC 2.7.7.41
   CTP + H+ + 1,2-ditetradec-7-enoyl-sn-glycerol 3-phosphate → CDP-1,2-ditetradec-7-enoylglycerol + Diphosphate  (cytosol)
   Genes: PASHI_RS20740 [WP_054553119_1]

25. Phosphatidylglycerol synthase (n-C14:1)
   CDP-1,2-ditetradec-7-enoylglycerol + Glycerol 3-phosphate → CMP + H+ + Phosphatidylglycerophosphate (ditetradec-7-enoyl, n-C14:1)  (cytosol)
   Genes: pgsA [WP_062566986_1]

26. Phosphatidylserine syntase (n-C14:1)
   CDP-1,2-ditetradec-7-enoylglycerol + L-Serine → CMP + H+ + Phosphatidylserine (ditetradec-7-enoyl, n-C14:1)  (cytosol)
   Genes: pssA [WP_054561662_1]

27. Phosphatidylserine decarboxylase (n-C14:1)
   H+ + Phosphatidylserine (ditetradec-7-enoyl, n-C14:1) → CO2 + Phosphatidylethanolamine (ditetradec-7-enoyl, n-C14:1)  (cytosol)
   Genes: WP_055022215.1

28. Phosphatidate phosphatase (n-C14:1)
   H2O + 1,2-ditetradec-7-enoyl-sn-glycerol 3-phosphate → 1,2-Diacyl-sn-glycerol (ditetradec-7-enoyl, n-C14:1) + Phosphate  (cytosol)

29. Diacylglycerol kinase (n-C14:1)
   1,2-Diacyl-sn-glycerol (ditetradec-7-enoyl, n-C14:1) + ATP → ADP + H+ + 1,2-ditetradec-7-enoyl-sn-glycerol 3-phosphate  (cytosol)
   Genes: PASHI_RS04375 [WP_062564709_1] or PASHI_RS16515 [WP_062566398_1]

30. Acyl-(acyl carrier protein):phosphate acyltransferase (C16:0)
   H+ + Palmitoyl-ACP (n-C16:0ACP) + Phosphate → Acyl carrier protein + Hexadecanoyl-phosphate (n-C16:0)  (cytosol)
   Genes: acpP [WP_016707440_1] and plsX [WP_054554712_1]

31. Acyl-phosphate:glycerol-3-phosphate acyltransferase (C16:0)
   Glycerol 3-phosphate + Hexadecanoyl-phosphate (n-C16:0) → 1-hexadecanoyl-sn-glycerol 3-phosphate + H+ + Phosphate  (cytosol)
   Genes: plsY [WP_062566425_1]

32. 1-hexadecanoyl-sn-glycerol 3-phosphate O-acyltransferase (n-C16:0), EC 2.3.1.51
   1-hexadecanoyl-sn-glycerol 3-phosphate + Palmitoyl-ACP (n-C16:0ACP) → Acyl carrier protein + 1,2-dihexadecanoyl-sn-glycerol 3-phosphate  (cytosol)
   Genes: PASHI_RS11605 [WP_062565723_1] or PASHI_RS14255 [WP_082710947_1]

33. CDP-diacylglycerol synthetase (n-C16:0), EC 2.7.7.41
   CTP + H+ + 1,2-dihexadecanoyl-sn-glycerol 3-phosphate → CDP-1,2-dihexadecanoylglycerol + Diphosphate  (cytosol)
   Genes: PASHI_RS20740 [WP_054553119_1]

34. CDPPT160
   CDP-1,2-dihexadecanoylglycerol + Myo-Inositol → CMP + H+ + Phosphatidyl 1D myo inositol  (cytosol)

35. Phosphatidylglycerol synthase (n-C16:0), EC 2.7.8.5
   CDP-1,2-dihexadecanoylglycerol + Glycerol 3-phosphate → CMP + H+ + Phosphatidylglycerophosphate (dihexadecanoyl, n-C16:0)  (cytosol)
   Genes: pgsA [WP_062566986_1]

36. Phosphatidylglycerol phosphate phosphatase (n-C16:0), EC 3.1.3.27
   H2O + Phosphatidylglycerophosphate (dihexadecanoyl, n-C16:0) → Phosphatidylglycerol (dihexadecanoyl, n-C16:0) + Phosphate  (cytosol)
   Genes: PASHI_RS13930 [WP_062566077_1]

37. Phosphatidylserine syntase (n-C16:0), EC 2.7.8.8
   CDP-1,2-dihexadecanoylglycerol + L-Serine → CMP + H+ + Phosphatidylserine (dihexadecanoyl, n-C16:0)  (cytosol)
   Genes: pssA [WP_054561662_1]

38. Phosphatidylserine decarboxylase (n-C16:0), EC 4.1.1.65
   H+ + Phosphatidylserine (dihexadecanoyl, n-C16:0) → CO2 + Phosphatidylethanolamine (dihexadecanoyl, n-C16:0)  (cytosol)
   Genes: WP_055022215.1

39. Acyl-(acyl carrier protein):phosphate acyltransferase (C16:1)
   H+ + Cis-hexadec-9-enoyl-[acyl-carrier protein] (n-C16:1) + Phosphate → Acyl carrier protein + Hexadecanoyl-phosphate (n-C16:1)  (cytosol)
   Genes: acpP [WP_016707440_1] and plsX [WP_054554712_1]

40. Acyl-phosphate:glycerol-3-phosphate acyltransferase (C16:1)
   Glycerol 3-phosphate + Hexadecanoyl-phosphate (n-C16:1) → 1-hexadec-9-enoyl-sn-glycerol 3-phosphate + H+ + Phosphate  (cytosol)
   Genes: plsY [WP_062566425_1]

41. 1-hexadec-7-enoyl-sn-glycerol 3-phosphate O-acyltransferase (n-C16:1), EC 2.3.1.51
   1-hexadec-9-enoyl-sn-glycerol 3-phosphate + Cis-hexadec-9-enoyl-[acyl-carrier protein] (n-C16:1) → Acyl carrier protein + 1,2-dihexadec-9-enoyl-sn-glycerol 3-phosphate  (cytosol)
   Genes: PASHI_RS11605 [WP_062565723_1] or PASHI_RS14255 [WP_082710947_1]

42. CDP-diacylglycerol synthetase (n-C16:1), EC 2.7.7.41
   CTP + H+ + 1,2-dihexadec-9-enoyl-sn-glycerol 3-phosphate → CDP-1,2-dihexadec-9-enoylglycerol + Diphosphate  (cytosol)
   Genes: PASHI_RS20740 [WP_054553119_1]

43. Phosphatidylglycerol synthase (n-C16:1), EC 2.7.8.5
   CDP-1,2-dihexadec-9-enoylglycerol + Glycerol 3-phosphate → CMP + H+ + Phosphatidylglycerophosphate (dihexadec-9-enoyl, n-C16:1)  (cytosol)
   Genes: pgsA [WP_062566986_1]

44. Phosphatidylglycerol phosphate phosphatase (n-C16:1), EC 3.1.3.27
   H2O + Phosphatidylglycerophosphate (dihexadec-9-enoyl, n-C16:1) → Phosphatidylglycerol (dihexadec-9-enoyl, n-C16:1) + Phosphate  (cytosol)
   Genes: PASHI_RS13930 [WP_062566077_1]

45. Phosphatidylserine syntase (n-C16:1), EC 2.7.8.8
   CDP-1,2-dihexadec-9-enoylglycerol + L-Serine → CMP + H+ + Phosphatidylserine (dihexadec-9-enoyl, n-C16:1)  (cytosol)
   Genes: pssA [WP_054561662_1]

46. Phosphatidylserine decarboxylase (n-C16:1), EC 4.1.1.65
   H+ + Phosphatidylserine (dihexadec-9-enoyl, n-C16:1) → CO2 + Phosphatidylethanolamine (dihexadec-9enoyl, n-C16:1)  (cytosol)
   Genes: WP_055022215.1

47. Acyl-(acyl carrier protein):phosphate acyltransferase (C18:0)
   H+ + Octadecanoyl-ACP (n-C18:0ACP) + Phosphate → Acyl carrier protein + Octadecanoyl-phosphate (n-C18:0)  (cytosol)
   Genes: acpP [WP_016707440_1] and plsX [WP_054554712_1]

48. Acyl-phosphate:glycerol-3-phosphate acyltransferase (C18:0)
   Glycerol 3-phosphate + Octadecanoyl-phosphate (n-C18:0) → 1-octadecanoyl-sn-glycerol 3-phosphate + H+ + Phosphate  (cytosol)
   Genes: plsY [WP_062566425_1]

49. 1-octadecanoyl-sn-glycerol 3-phosphate O-acyltransferase (n-C18:0), EC 2.3.1.51
   1-octadecanoyl-sn-glycerol 3-phosphate + Octadecanoyl-ACP (n-C18:0ACP) → Acyl carrier protein + 1,2-dioctadecanoyl-sn-glycerol 3-phosphate  (cytosol)
   Genes: PASHI_RS11605 [WP_062565723_1] or PASHI_RS14255 [WP_082710947_1]

50. CDP-diacylglycerol synthetase (n-C18:0), EC 2.7.7.41
   CTP + H+ + 1,2-dioctadecanoyl-sn-glycerol 3-phosphate → CDP-1,2-dioctadecanoylglycerol + Diphosphate  (cytosol)
   Genes: PASHI_RS20740 [WP_054553119_1]

51. Phosphatidylglycerol synthase (n-C18:0), EC 2.7.8.5
   CDP-1,2-dioctadecanoylglycerol + Glycerol 3-phosphate → CMP + H+ + Phosphatidylglycerophosphate (dioctadecanoyl, n-C18:0)  (cytosol)
   Genes: pgsA [WP_062566986_1]

52. Phosphatidylglycerol phosphate phosphatase (n-C18:0), EC 3.1.3.27
   H2O + Phosphatidylglycerophosphate (dioctadecanoyl, n-C18:0) → Phosphatidylglycerol (dioctadecanoyl, n-C18:0) + Phosphate  (cytosol)
   Genes: PASHI_RS13930 [WP_062566077_1]

53. Phosphatidylserine syntase (n-C18:0), EC 2.7.8.8
   CDP-1,2-dioctadecanoylglycerol + L-Serine → CMP + H+ + Phosphatidylserine (dioctadecanoyl, n-C18:0)  (cytosol)
   Genes: pssA [WP_054561662_1]

54. Phosphatidylserine decarboxylase (n-C18:0), EC 4.1.1.65
   H+ + Phosphatidylserine (dioctadecanoyl, n-C18:0) → CO2 + Phosphatidylethanolamine (dioctadecanoyl, n-C18:0)  (cytosol)
   Genes: WP_055022215.1

55. Phosphatidate phosphatase (n-C18:0)
   H2O + 1,2-dioctadecanoyl-sn-glycerol 3-phosphate → 1,2-Diacyl-sn-glycerol (dioctadecanoyl, n-C18:0) + Phosphate  (cytosol)

56. Diacylglycerol kinase (n-C18:0)
   1,2-Diacyl-sn-glycerol (dioctadecanoyl, n-C18:0) + ATP → ADP + H+ + 1,2-dioctadecanoyl-sn-glycerol 3-phosphate  (cytosol)
   Genes: PASHI_RS04375 [WP_062564709_1] or PASHI_RS16515 [WP_062566398_1]

57. Acyl-(acyl carrier protein):phosphate acyltransferase (C18:1)
   H+ + Cis-octadec-11-enoyl-[acyl-carrier protein] (n-C18:1) + Phosphate → Acyl carrier protein + Octadecanoyl-phosphate (n-C18:1)  (cytosol)
   Genes: acpP [WP_016707440_1] and plsX [WP_054554712_1]

58. Acyl-phosphate:glycerol-3-phosphate acyltransferase (C18:1)
   Glycerol 3-phosphate + Octadecanoyl-phosphate (n-C18:1) → 1-octadec-11-enoyl-sn-glycerol 3-phosphate + H+ + Phosphate  (cytosol)
   Genes: plsY [WP_062566425_1]

59. 1-octadec-7-enoyl-sn-glycerol 3-phosphate O-acyltransferase (n-C18:1), EC 2.3.1.51
   1-octadec-11-enoyl-sn-glycerol 3-phosphate + Cis-octadec-11-enoyl-[acyl-carrier protein] (n-C18:1) → Acyl carrier protein + 1,2-dioctadec-11-enoyl-sn-glycerol 3-phosphate  (cytosol)
   Genes: PASHI_RS11605 [WP_062565723_1] or PASHI_RS14255 [WP_082710947_1]

60. CDP-diacylglycerol synthetase (n-C18:1), EC 2.7.7.41
   CTP + H+ + 1,2-dioctadec-11-enoyl-sn-glycerol 3-phosphate → CDP-1,2-dioctadec-11-enoylglycerol + Diphosphate  (cytosol)
   Genes: PASHI_RS20740 [WP_054553119_1]

61. Phosphatidylglycerol synthase (n-C18:1), EC 2.7.8.5
   CDP-1,2-dioctadec-11-enoylglycerol + Glycerol 3-phosphate → CMP + H+ + Phosphatidylglycerophosphate (dioctadec-11-enoyl, n-C18:1)  (cytosol)
   Genes: pgsA [WP_062566986_1]

62. Phosphatidylglycerol phosphate phosphatase (n-C18:1), EC 3.1.3.27
   H2O + Phosphatidylglycerophosphate (dioctadec-11-enoyl, n-C18:1) → Phosphatidylglycerol (dioctadec-11-enoyl, n-C18:1) + Phosphate  (cytosol)
   Genes: PASHI_RS13930 [WP_062566077_1]

63. Phosphatidylserine syntase (n-C18:1), EC 2.7.8.8
   CDP-1,2-dioctadec-11-enoylglycerol + L-Serine → CMP + H+ + Phosphatidylserine (dioctadec-11-enoyl, n-C18:1)  (cytosol)
   Genes: pssA [WP_054561662_1]

64. Phosphatidylserine decarboxylase (n-C18:1), EC 4.1.1.65
   H+ + Phosphatidylserine (dioctadec-11-enoyl, n-C18:1) → CO2 + Phosphatidylethanolamine (dioctadec-11-enoyl, n-C18:1)  (cytosol)
   Genes: WP_055022215.1

65. Diacylglycerol kinase (n-C16:0), EC 2.7.1.107
   1,2-Diacyl-sn-glycerol (dihexadecanoyl, n-C16:0) + ATP → ADP + H+ + 1,2-dihexadecanoyl-sn-glycerol 3-phosphate  (cytosol)
   Genes: PASHI_RS04375 [WP_062564709_1] or PASHI_RS16515 [WP_062566398_1]

66. Glycerol-3-phosphate dehydrogenase (NADP), EC 1.1.1.94
   Dihydroxyacetone phosphate + H+ + NADPH → Glycerol 3-phosphate + NADP+  (cytosol)
   Genes: gpsA [WP_055022087_1]

67. Glycerol-3-phosphate acyltransferase (C12:0), EC 2.3.1.15
   Dodecanoyl-ACP (n-C12:0ACP) + Glycerol 3-phosphate → 1-dodecanoyl-sn-glycerol 3-phosphate + Acyl carrier protein  (cytosol)
   Genes: plsB [WP_062564692_1] or (acpP [WP_016707440_1] and plsB [WP_062564692_1])

68. Glycerol-3-phosphate acyltransferase (C14:0), EC 2.3.1.15
   Glycerol 3-phosphate + Myristoyl-ACP (n-C14:0ACP) → 1-tetradecanoyl-sn-glycerol 3-phosphate + Acyl carrier protein  (cytosol)
   Genes: plsB [WP_062564692_1] or (acpP [WP_016707440_1] and plsB [WP_062564692_1])

69. Glycerol-3-phosphate acyltransferase (C14:1), EC 2.3.1.15
   Glycerol 3-phosphate + Cis-tetradec-7-enoyl-[acyl-carrier protein] (n-C14:1) → 1-tetradec-7-enoyl-sn-glycerol 3-phosphate + Acyl carrier protein  (cytosol)
   Genes: plsB [WP_062564692_1] or (acpP [WP_016707440_1] and plsB [WP_062564692_1])

70. Glycerol-3-phosphate acyltransferase (C16:0), EC 2.3.1.15
   Glycerol 3-phosphate + Palmitoyl-ACP (n-C16:0ACP) → 1-hexadecanoyl-sn-glycerol 3-phosphate + Acyl carrier protein  (cytosol)
   Genes: plsB [WP_062564692_1] or (acpP [WP_016707440_1] and plsB [WP_062564692_1])

71. Glycerol-3-phosphate acyltransferase (C16:1), EC 2.3.1.15
   Glycerol 3-phosphate + Cis-hexadec-9-enoyl-[acyl-carrier protein] (n-C16:1) → 1-hexadec-9-enoyl-sn-glycerol 3-phosphate + Acyl carrier protein  (cytosol)
   Genes: plsB [WP_062564692_1] or (acpP [WP_016707440_1] and plsB [WP_062564692_1])

72. Glycerol-3-phosphate acyltransferase (C18:0), EC 2.3.1.15
   Glycerol 3-phosphate + Octadecanoyl-ACP (n-C18:0ACP) → 1-octadecanoyl-sn-glycerol 3-phosphate + Acyl carrier protein  (cytosol)
   Genes: plsB [WP_062564692_1] or (acpP [WP_016707440_1] and plsB [WP_062564692_1])

73. Glycerol-3-phosphate acyltransferase (C18:1), EC 2.3.1.15
   Glycerol 3-phosphate + Cis-octadec-11-enoyl-[acyl-carrier protein] (n-C18:1) → 1-octadec-11-enoyl-sn-glycerol 3-phosphate + Acyl carrier protein  (cytosol)
   Genes: plsB [WP_062564692_1] or (acpP [WP_016707440_1] and plsB [WP_062564692_1])

74. Glycerophosphodiester phosphodiesterase (Glycerophosphocholine), EC 3.1.4.46
   Sn-Glycero-3-phosphocholine + H2O → Choline + Glycerol 3-phosphate + H+  (cytosol)
   Genes: PASHI_RS17225 [WP_054561032_1]

75. Glycerophosphodiester phosphodiesterase (Glycerophosphoserine), EC 3.1.4.46
   Glycerophosphoserine + H2O → Glycerol 3-phosphate + H+ + L-Serine  (cytosol)
   Genes: PASHI_RS17225 [WP_054561032_1]

76. Glycerophosphodiester phosphodiesterase (Glycerophosphoinositol), EC 3.1.4.44
   Sn-Glycero-3-phospho-1-inositol + H2O → Glycerol 3-phosphate + H+ + Myo-Inositol  (cytosol)
   Genes: PASHI_RS17225 [WP_054561032_1]

77. Lysophospholipase L2 (2-acylglycerophosphotidate, n-C12:0), EC 3.1.1.5
   2-dodecanoyl-sn-glycerol 3-phosphate + H2O → Dodecanoate (n-C12:0) + Glycerol 3-phosphate + 2 H+  (cytosol)
   Genes: PASHI_RS14960 [WP_062566182_1]

78. 2-acyl-glycerophospho-glycerol acyltransferase (n-C12:0)
   2-Acyl-sn-glycero-3-phosphoglycerol (n-C12:0) + ATP + Dodecanoate (n-C12:0) → AMP + Phosphatidylglycerol (didodecanoyl, n-C12:0) + Diphosphate  (cytosol)

79. Lysophospholipase L2 (2-acylglycerophosphotidate, n-C14:0), EC 3.1.1.5
   2-tetradecanoyl-sn-glycerol 3-phosphate + H2O → Glycerol 3-phosphate + 2 H+ + Tetradecanoate (n-C14:0)  (cytosol)
   Genes: PASHI_RS14960 [WP_062566182_1]

80. Lysophospholipase L2 (2-acylglycerophosphotidate, n-C14:1), EC 3.1.1.5
   2-tetradec-7-enoyl-sn-glycerol 3-phosphate + H2O → Glycerol 3-phosphate + 2 H+ + Tetradecenoate (n-C14:1)  (cytosol)
   Genes: PASHI_RS14960 [WP_062566182_1]

81. 2-acyl-glycerophospho-glycerol acyltransferase (n-C14:1)
   2-Acyl-sn-glycero-3-phosphoglycerol (n-C14:1) + ATP + Tetradecenoate (n-C14:1) → AMP + Phosphatidylglycerol (ditetradec-7-enoyl, n-C14:1) + Diphosphate  (cytosol)

82. Lysophospholipase L2 (2-acylglycerophosphotidate, n-C16:0), EC 3.1.1.5
   2-hexadecanoyl-sn-glycerol 3-phosphate + H2O → Glycerol 3-phosphate + 2 H+ + Hexadecanoate (n-C16:0)  (cytosol)
   Genes: PASHI_RS14960 [WP_062566182_1]

83. Lysophospholipase L2 (2-acylglycerophosphotidate, n-C16:1)
   2-hexadec-9-enoyl-sn-glycerol 3-phosphate + H2O → Glycerol 3-phosphate + 2 H+ + Hexadecenoate (n-C16:1)  (cytosol)
   Genes: PASHI_RS14960 [WP_062566182_1]

84. Lysophospholipase L2 (2-acylglycerophosphotidate, n-C18:0), EC 3.1.1.5
   2-octadecanoyl-sn-glycerol 3-phosphate + H2O → Glycerol 3-phosphate + 2 H+ + Octadecanoate (n-C18:0)  (cytosol)
   Genes: PASHI_RS14960 [WP_062566182_1]

85. Lysophospholipase L2 (2-acylglycerophosphotidate, n-C18:1)
   2-octadec-11-enoyl-sn-glycerol 3-phosphate + H2O → Glycerol 3-phosphate + 2 H+ + Octadecenoate (n-C18:1)  (cytosol)
   Genes: PASHI_RS14960 [WP_062566182_1]

86. Lysophospholipase L2 (2-acylglycerophosphoethanolamine, n-C12:0)
   2-Acyl-sn-glycero-3-phosphoethanolamine (n-C12:0) + H2O → Dodecanoate (n-C12:0) + Sn-Glycero-3-phosphoethanolamine + H+  (cytosol)
   Genes: PASHI_RS14960 [WP_062566182_1]

87. Glycerophosphodiester phosphodiesterase (Glycerophosphoethanolamine), EC 3.1.4.46
   Sn-Glycero-3-phosphoethanolamine + H2O → Ethanolamine + Glycerol 3-phosphate + H+  (cytosol)
   Genes: PASHI_RS17225 [WP_054561032_1] or PASHI_RS07215 [WP_062565097_1]

88. Lysophospholipase L2 (2-acylglycerophosphoethanolamine, n-C14:0)
   2-Acyl-sn-glycero-3-phosphoethanolamine (n-C14:0) + H2O → Sn-Glycero-3-phosphoethanolamine + H+ + Tetradecanoate (n-C14:0)  (cytosol)
   Genes: PASHI_RS14960 [WP_062566182_1]

89. Lysophospholipase L2 (2-acylglycerophosphoethanolamine, n-C14:1)
   2-Acyl-sn-glycero-3-phosphoethanolamine (n-C14:1) + H2O → Sn-Glycero-3-phosphoethanolamine + H+ + Tetradecenoate (n-C14:1)  (cytosol)
   Genes: PASHI_RS14960 [WP_062566182_1]